Phytoene biosynthesis in Streptomyces typhae

Class: Carotenoid biosynthesis. Proteins placed by automatic annotation (unreviewed entries).

Other members. Genes: hpnD (GPA10_20490, A0A6L6WZZ9), GPA10_33200 (A0A6L6X6W1)
